A KEGG organism pathway
Organism: Streptomyces cadmiisoli (Prokaryotes > Bacteria > Actinomycetota > Streptomyces)
Derived from the reference map by orthology, which does not show that the pathway is active here.

## Reactions
- 2-Chloromaleylacetate => 2-Maleylacetate. 2-Chloromaleylacetate + NADH <=> 2-Maleylacetate + NAD+ + Cl- (R05355, EC 1.3.1.32). Catalysed by maleylacetate reductase: DN051_35320, DN051_43515.
- Benzene-1,2,4-triol => 2-Maleylacetate. Benzene-1,2,4-triol + Oxygen <=> 2-Maleylacetate (R03891, EC 1.13.11.37). Catalysed by hydroxyquinol 1,2-dioxygenase: DN051_35325.
- 2,5-Dichloro-carboxymethylenebut-2-en-4-olide => 2,5-Dichloro-4-oxohex-2-enedioate. 2,5-Dichloro-carboxymethylenebut-2-en-4-olide + H2O <=> 2,5-Dichloro-4-oxohex-2-enedioate (R06835, EC 3.1.1.45). Catalysed by carboxymethylenebutenolidase: DN051_02330, DN051_34915.
- 2,5-Dichloro-4-oxohex-2-enedioate => 2-Chloro-3-oxoadipate. 2,5-Dichloro-4-oxohex-2-enedioate + 2 NADH + 2 H+ <=> 2-Chloro-3-oxoadipate + Hydrochloric acid + 2 NAD+ (R06848, EC 1.3.1.32). Catalysed by maleylacetate reductase: DN051_35320, DN051_43515.
- cis-2-Chloro-4-carboxymethylenebut-2-en-1,4-olide => 2-Chloromaleylacetate. cis-2-Chloro-4-carboxymethylenebut-2-en-1,4-olide + H2O <=> 2-Chloromaleylacetate (R05511, EC 3.1.1.45). Catalysed by carboxymethylenebutenolidase: DN051_02330, DN051_34915.
- trans-4-Carboxymethylenebut-2-en-4-olide => 2-Maleylacetate. trans-4-Carboxymethylenebut-2-en-4-olide + H2O <=> 2-Maleylacetate (R06838, EC 3.1.1.45). Catalysed by carboxymethylenebutenolidase: DN051_02330, DN051_34915.
- 2,4-Dichlorophenol => 3,5-Dichlorocatechol. 2,4-Dichlorophenol + Oxygen + NADPH + H+ <=> 3,5-Dichlorocatechol + NADP+ + H2O (R03997, EC 1.14.13.20). Catalysed by 2,4-dichlorophenol 6-monooxygenase: DN051_01855, DN051_35330, DN051_39765, DN051_43520.
- 2,4,6-Trichlorophenol => 2,6-Dichloro-p-benzoquinone. 2,4,6-Trichlorophenol + FADH2 + Oxygen <=> 2,6-Dichloro-p-benzoquinone + FAD + H2O + Cl- (R05449, EC 1.14.14.173). Catalysed by 3,5,6-trichloropyridin-2-ol/2,4,6-trichlorophenol monooxygenase: DN051_03580.
- 4-Chlorophenol => 4-Chlorocatechol. 4-Chlorophenol + Oxygen + NADPH + H+ <=> 4-Chlorocatechol + NADP+ + H2O (R05441, EC 1.14.13.20). Catalysed by 2,4-dichlorophenol 6-monooxygenase: DN051_01855, DN051_35330, DN051_39765, DN051_43520.
- cis-4-Carboxymethylenebut-2-en-4-olide => 2-Maleylacetate. cis-4-Carboxymethylenebut-2-en-4-olide + H2O <=> 2-Maleylacetate (R03893, EC 3.1.1.45). Catalysed by carboxymethylenebutenolidase: DN051_02330, DN051_34915.
- Protoanemonin => cis-Acetylacrylate. Protoanemonin + H2O <=> cis-Acetylacrylate (R05510, EC 3.1.1.45). Catalysed by carboxymethylenebutenolidase: DN051_02330, DN051_34915.
- 2,3,5-Trichlorodienelactone => 2,3,5-Trichloromaleylacetate. 2,3,5-Trichlorodienelactone + H2O <=> 2,3,5-Trichloromaleylacetate (R09136, EC 3.1.1.45). Catalysed by carboxymethylenebutenolidase: DN051_02330, DN051_34915.
- 2,3,5-Trichloromaleylacetate => 2,4-Dichloro-3-oxoadipate. 2,3,5-Trichloromaleylacetate + 2 NADH + 2 H+ <=> 2,4-Dichloro-3-oxoadipate + 2 NAD+ + Hydrochloric acid (R09137, EC 1.3.1.32). Catalysed by maleylacetate reductase: DN051_35320, DN051_43515.
- 2,3,5-Trichloromaleylacetate => 2,4-Dichloro-3-oxoadipate. 2,3,5-Trichloromaleylacetate + 2 NADPH + 2 H+ <=> 2,4-Dichloro-3-oxoadipate + 2 NADP+ + Hydrochloric acid (R09138, EC 1.3.1.32). Catalysed by maleylacetate reductase: DN051_35320, DN051_43515.

This pathway is Chlorocyclohexane and chlorobenzene degradation - Streptomyces cadmiisoli.
KEGG pathway scad00361
Class: Metabolism > Xenobiotics biodegradation and metabolism
